A KEGG organism pathway
Organism: Rickettsia typhi B9991CWPP (Prokaryotes > Bacteria > Alphaproteobacteria > Rickettsia)
Projected from a reference pathway through KEGG orthologs, so not all of it need apply to this organism.

Reaction sequence 1 (genes listed for only part of it):
1. L-Glutamate => L-Glutamyl-tRNA(Glu). tRNA(Glu) + L-Glutamate + ATP <=> L-Glutamyl-tRNA(Glu) + Diphosphate + AMP (R05578, EC 6.1.1.17). Catalysed by glutamyl-tRNA synthetase: RTB9991CWPP_01550, gltX (RTB9991CWPP_02960).
2. L-Glutamyl-tRNA(Glu) => (S)-4-Amino-5-oxopentanoate. Reaction R04109. No gene is listed for this step.
3. (S)-4-Amino-5-oxopentanoate => 5-Aminolevulinate. Reaction R02272. No gene is listed for this step.
4. 5-Aminolevulinate => Porphobilinogen. 2 5-Aminolevulinate <=> Porphobilinogen + 2 H2O (R00036, EC 4.2.1.24). Catalysed by porphobilinogen synthase: RTB9991CWPP_02555.
5. Porphobilinogen => Hydroxymethylbilane. 4 Porphobilinogen + H2O <=> Hydroxymethylbilane + 4 Ammonia (R00084, EC 2.5.1.61). Catalysed by hydroxymethylbilane synthase: hemC (RTB9991CWPP_02235).
6. Hydroxymethylbilane => Uroporphyrinogen III. Reaction R03165. No gene is listed for this step.
7. Uroporphyrinogen III => Coproporphyrinogen III. Uroporphyrinogen III <=> Coproporphyrinogen III + 4 CO2 (R03197, EC 4.1.1.37). Catalysed by uroporphyrinogen decarboxylase: hemE (RTB9991CWPP_04205).
8. Coproporphyrinogen III => Protoporphyrinogen IX. Coproporphyrinogen III + Oxygen <=> Protoporphyrinogen IX + 2 CO2 + 2 H2O (R03220, EC 1.3.3.3). Catalysed by coproporphyrinogen III oxidase: RTB9991CWPP_04190.
9. Protoporphyrinogen IX => Protoporphyrin. Protoporphyrinogen IX + 3 Acceptor <=> Protoporphyrin + 3 Reduced acceptor (R12605, EC 1.3.99.-). Catalysed by protoporphyrinogen IX oxidase: RTB9991CWPP_04195.
10. Protoporphyrin => Heme. Protoporphyrin + Fe2+ <=> Heme + 2 H+ (R00310, EC 4.98.1.1). Catalysed by protoporphyrin/coproporphyrin ferrochelatase: hemH (RTB9991CWPP_04200).

Further reactions:
* Coproporphyrin III => Fe-coproporphyrin III. Fe-coproporphyrin III + 2 H+ <=> Coproporphyrin III + Fe2+ (R11329, EC 4.99.1.9). Catalysed by protoporphyrin/coproporphyrin ferrochelatase: hemH.
* Glycine => 5-Aminolevulinate. Succinyl-CoA + Glycine <=> 5-Aminolevulinate + CoA + CO2 (R00830, EC 2.3.1.37). Catalysed by 5-aminolevulinate synthase: RTB9991CWPP_03980.
* Uroporphyrinogen I => Coproporphyrinogen I. Uroporphyrinogen I <=> Coproporphyrinogen I + 4 CO2 (R04972, EC 4.1.1.37). Catalysed by uroporphyrinogen decarboxylase: hemE.

Compounds on the reference map, across all species:
L-Glutamate; Heme; Glycine; L-Threonine; Cobamide coenzyme; 5-Aminolevulinate; Bilirubin; Biliverdin; Cytochrome c; Cob(II)alamin; Siroheme; Cob(I)alamin; Porphobilinogen; Aquacob(III)alamin; Hydroxymethylbilane; Uroporphyrinogen III; Protoporphyrinogen IX; Hemoglobin; Chlorophyllide; Protoporphyrin; Precorrin 2; Uroporphyrin III; 4,5-Dioxopentanoate; Cyanocobalamin; Protochlorophyllide; L-Glutamyl-tRNA(Glu); Transferrin[Fe(II)]2; Dimethylbenzimidazole; Transferrin[Fe(III)]2; (R)-1-Aminopropan-2-ol; Coproporphyrinogen III; Aminoimidazole ribotide; Magnesium protoporphyrin; (S)-4-Amino-5-oxopentanoate; D-1-Aminopropan-2-ol O-phosphate; Magnesium protoporphyrin monomethyl ester; N1-(5-Phospho-alpha-D-ribosyl)-5,6-dimethylbenzimidazole; Chlorophyll a; Chlorophyll b; Uroporphyrinogen I; Uroporphyrin I; Coproporphyrinogen I; Coproporphyrin I; Coproporphyrin III; Precorrin 3A; Cobyrinate; Cobinamide; alpha-Ribazole; Coenzyme F430; Sirohydrochlorin; Apoferritin; Apotransferrin; Oxyhemoglobin; Myoglobin; Cytochrome a; Catalase; Peroxidase; (3Z)-Phycocyanobilin; Bilirubin beta-diglucuronide; L-Urobilinogen; I-Urobilinogen; D-Urobilinogen; L-Urobilin; Urobilin; D-Urobilin; Pheophytin a; Bacteriopheophytin; (3Z)-Phycoerythrobilin; (3Z)-Phytochromobilin; Precorrin 6Y; Precorrin 6X; Hydrogenobyrinate; Precorrin 3B; Precorrin 4; Precorrin 8X; Precorrin 5; Hydrogenobyrinate a,c diamide; Cob(II)yrinate a,c diamide; Cob(I)yrinate a,c diamide; Adenosyl cobyrinate a,c diamide; Adenosyl cobyrinate hexaamide; Adenosyl cobinamide; Adenosyl cobinamide phosphate; Adenosine-GDP-cobinamide; Bacteriochlorophyll a; Bacteriochlorophyll b; Cobalt-sirohydrochlorin; Cobalt-precorrin 4; Cobalt-precorrin 6; Cobalt-dihydro-precorrin 6; Cobalt-precorrin 8; 15,16-Dihydrobiliverdin; 13(1)-Hydroxy-magnesium-protoporphyrin IX 13-monomethyl ester; 13(1)-Oxo-magnesium-protoporphyrin IX 13-monomethyl ester; Divinylprotochlorophyllide; Divinyl chlorophyllide a; Divinylchlorophyll a; Zn-Bacteriochlorophyll a; L-Threonine O-3-phosphate; Fe2+; Fe3+; Heme A; Heme O; Cobalt-precorrin 5A; Cobalt-precorrin 5B; Cobalt-precorrin 7; 7(1)-Hydroxychlorophyllide a; Chlorophyllide b; Cobalt-factor III; Pheophorbide a; Red chlorophyll catabolite; Pyropheophorbide a; Primary fluorescent chlorophyll catabolite; 7(1)-Hydroxychlorophyll a; 3-Vinylbacteriochlorophyllide a; 3-Hydroxyethylbacteriochlorophyllide a; 3-Hydroxyethylchlorophyllide a; Bacteriochlorophyllide a; Bacteriochlorophyllide b; 8-Ethyl-12-methyl-3-vinylbacteriochlorophyllide d; Bacteriochlorophyllide d; Bacteriochlorophyllide c; Bacteriochlorophyll d; Bacteriochlorophyll c; Ferritin; 5-Oxo-delta-bilirubin; Geranylgeranyl bacteriochlorophyllide a; Fe-coproporphyrin III; 8,12-Diethyl-3-vinylbacteriochlorophyllide d; 12-Ethyl-8-propyl-3-vinylbacteriochlorophyllide d; 12-Ethyl-8-isobutyl-3-vinylbacteriochlorophyllide d; 8-Ethyl-12-methylbacteriochlorophyllide d; 8,12-Diethylbacteriochlorophyllide d; 12-Ethyl-8-propylbacteriochlorophyllide d; 12-Ethyl-8-isobutylbacteriochlorophyllide d; Geranylgeranyl bacteriochlorophyllide b; Nickel-sirohydrochlorin; Nickel-sirohydrochlorin a,c-diamide; 15,17(3)-Seco-F430-17(3)-acid; Bacteriochlorophyllide e; Biliverdin-IX-delta; Biliverdin-IX-beta; 5-Hydroxybenzimidazole; 12,18-Didecarboxysiroheme; Dihydro-heme d1; Heme d1; 5-Methoxybenzimidazole; 5-Methoxy-6-methylbenzimidazole

The pathway described above: Porphyrin metabolism - Rickettsia typhi B9991CWPP
KEGG pathway rtb00860
Class: Metabolism > Metabolism of cofactors and vitamins

Porphyrins are a group of chemical compounds with the backbone ring structure consisting of four linked pyrrole units. Metal complexes of porphyrins, as well as those of corrinoids with the one-carbon shorter ring structure, play important biological roles. They include iron-containing heme, magnesium-containing chlorophyll, nickel-containing coenzyme F430 and cobalt-containing cobamide (such as vitamin B12 coenzyme) as shown in this map.

Related pathways:
* Purine metabolism; Alanine, aspartate and glutamate metabolism; Glycine, serine and threonine metabolism
